Pathway: Riboflavin metabolism - Flavihumibacter rivuli
KEGG pathway flv00740
Organism: Flavihumibacter rivuli (Prokaryotes > Bacteria > Bacteroidota > Flavihumibacter)
Derived from the reference map by orthology, which does not show that the pathway is active here.
Only part of this genome's gene assignments is listed here.
Class: Metabolism > Metabolism of cofactors and vitamins

[Reactions]
* 2,5-Diamino-6-(5-phospho-D-ribosylamino)pyrimidin-4(3H)-one => 5-Amino-6-(5'-phosphoribosylamino)uracil. 2,5-Diamino-6-(5-phospho-D-ribosylamino)pyrimidin-4(3H)-one + H2O <=> 5-Amino-6-(5'-phosphoribosylamino)uracil + Ammonia (R03459, EC 3.5.4.26). Catalysed by diaminohydroxyphosphoribosylaminopyrimidine deaminase / 5-amino-6-(5-phosphoribosylamino)uracil reductase: ribD (KJS94_00700).
* 5-Amino-6-(5'-phosphoribosylamino)uracil => 5-Amino-6-(5'-phospho-D-ribitylamino)uracil. 5-Amino-6-(5'-phospho-D-ribitylamino)uracil + NADP+ <=> 5-Amino-6-(5'-phosphoribosylamino)uracil + NADPH + H+ (R03458, EC 1.1.1.193). Catalysed by diaminohydroxyphosphoribosylaminopyrimidine deaminase / 5-amino-6-(5-phosphoribosylamino)uracil reductase: ribD.
* 5-Amino-6-(1-D-ribitylamino)uracil + L-3,4-Dihydroxybutan-2-one 4-phosphate => 6,7-Dimethyl-8-(D-ribityl)lumazine. 5-Amino-6-(1-D-ribitylamino)uracil + L-3,4-Dihydroxybutan-2-one 4-phosphate <=> 6,7-Dimethyl-8-(D-ribityl)lumazine + 2 H2O + Orthophosphate (R04457, EC 2.5.1.78). Catalysed by 6,7-dimethyl-8-ribityllumazine synthase: ribH (KJS94_05355).
* Riboflavin => FMN. ATP + Riboflavin <=> ADP + FMN (R00549, EC 2.7.1.26). Catalysed by riboflavin kinase / FMN adenylyltransferase: KJS94_05915.
* FMN => FAD. ATP + FMN <=> Diphosphate + FAD (R00161, EC 2.7.7.2). Catalysed by riboflavin kinase / FMN adenylyltransferase: KJS94_05915.
* Dimethylallyl phosphate + Reduced FMN => Prenylated FMNH2. Dimethylallyl phosphate + Reduced FMN <=> Prenylated FMNH2 + Orthophosphate (R11225, EC 2.5.1.129). Catalysed by flavin prenyltransferase: KJS94_00835.
